Pyridoxal 5'-phosphate salvage in Aspergillus glaucus CBS 516.65

Class: Cofactor metabolism. Proteins placed by automatic annotation (unreviewed entries).

Other members. Genes: ASPGLDRAFT_131979 (A0A1L9VCW2), ASPGLDRAFT_63766 (A0A1L9VUN0)
